LPS lipid A biosynthesis in Acidovorax temperans

Class: Bacterial outer membrane biogenesis. Proteins placed by automatic annotation (unreviewed entries).

Member: glucosamine-1-phosphate N-acetyltransferase (EC 2.3.1.157); UDP-N-acetylglucosamine diphosphorylase (EC 2.7.7.23). Genes: glmU (RP29_07080, A0A0D7KDC8)
  alpha-D-glucosamine 1-phosphate + acetyl-CoA = N-acetyl-alpha-D-glucosamine 1-phosphate + CoA + H(+) [RHEA:13725]
  N-acetyl-alpha-D-glucosamine 1-phosphate + UTP + H(+) = UDP-N-acetyl-alpha-D-glucosamine + diphosphate [RHEA:13509]
Member: UDP-3-O-(3-hydroxymyristoyl)glucosamine N-acyltransferase (EC 2.3.1.191). Genes: lpxD (RP29_06510, A0A0D7KBR3)
  a UDP-3-O-[(3R)-3-hydroxyacyl]-alpha-D-glucosamine + a (3R)-hydroxyacyl-[ACP] = a UDP-2-N,3-O-bis[(3R)-3-hydroxyacyl]-alpha-D-glucosamine + holo-[ACP] + H(+) [RHEA:53836]
Member: lipid-A-disaccharide synthase (EC 2.4.1.182). Genes: lpxB (RP29_06495, A0A0D7KAP7)
  a lipid X + a UDP-2-N,3-O-bis[(3R)-3-hydroxyacyl]-alpha-D-glucosamine = a lipid A disaccharide + UDP + H(+) [RHEA:67828]
